Organism: Pan troglodytes

Ligands in cell-cell communication lists:
- PSAP: listed by ConnectomeDB2025; inferred from the human pair; PMID 23690594

Receptor: GPR37L1